Organism: Dioscorea dumetorum
Source: MapMan bin assignment (PLAZA 5.0)

Genes assigned to this bin (4):
DDU115G0036 DDU500G0138 DDU506G0004 DDU506G0276

MapMan bin: Amino acid metabolism > biosynthesis > serine family > non-photorespiratory serine > phosphoglycerate dehydrogenase
Identifier: 4.1.4.1.1
Parent bin: Amino acid metabolism > biosynthesis > serine family > non-photorespiratory serine
